A KEGG organism pathway
Organism: Oceanobacillus kimchii (Prokaryotes > Bacteria > Bacilli > Oceanobacillus)
Derived from the reference map by orthology, which does not show that the pathway is active here.
Only part of this genome's gene assignments is listed here.

Reactions
[Dihydrolipoyllysine-residue succinyltransferase] S-glutaryldihydrolipoyllysine => Glutaryl-CoA. Glutaryl-CoA + Enzyme N6-(dihydrolipoyl)lysine <=> CoA + [Dihydrolipoyllysine-residue succinyltransferase] S-glutaryldihydrolipoyllysine (R02571, EC 2.3.1.61). Catalysed by 2-oxoglutarate dehydrogenase E2 component (dihydrolipoamide succinyltransferase): odhB (ACN6MR_05220).
Enzyme N6-(dihydrolipoyl)lysine => Enzyme N6-(lipoyl)lysine. Enzyme N6-(dihydrolipoyl)lysine + NAD+ <=> Enzyme N6-(lipoyl)lysine + NADH + H+ (R07618, EC 1.8.1.4). Catalysed by dihydrolipoyl dehydrogenase: lpdA (ACN6MR_07025), lpdA (ACN6MR_09320), lpdA (ACN6MR_20990).
D-Lysine <=> 6-Amino-2-oxohexanoate. D-Lysine + 2-Oxo acid <=> 6-Amino-2-oxohexanoate + D-Amino acid (R02851, EC 2.6.1.21). Catalysed by D-alanine transaminase: dat (ACN6MR_05185).

The pathway described above: Lysine degradation - Oceanobacillus kimchii
KEGG pathway okm00310
Class: Metabolism > Amino acid metabolism
